Amino acid metabolism > biosynthesis > aspartate family > aspartate-derived amino acids > methionine > L-homocysteine S-methyltransferase activities
Erigeron canadensis, MapMan bin assignment (PLAZA 5.0)

Identifier: 4.1.2.2.6.2
Parent bin: Amino acid metabolism > biosynthesis > aspartate family > aspartate-derived amino acids > methionine
Child terms with annotated genes: Amino acid metabolism > biosynthesis > aspartate family > aspartate-derived amino acids > methionine > L-homocysteine S-methyltransferase activities > methyl-tetrahydrofolate-dependent methionine synthase (2)

Amino acid metabolism > biosynthesis > aspartate family > aspartate-derived amino acids > methionine > L-homocysteine S-methyltransferase activities > methyl-tetrahydrofolate-dependent methionine synthase (2):
ECA238G3480 ECA233G0889
